Ubiquinone biosynthesis in Methylovorus glucosotrophus SIP3-4

Class: Cofactor biosynthesis. Proteins placed by automatic annotation (unreviewed entries).

Member: chorismate lyase (EC 4.1.3.40). Genes: ubiC (Msip34_0056, C6X835)
  chorismate = 4-hydroxybenzoate + pyruvate [RHEA:16505]
Member: 4-hydroxybenzoate polyprenyltransferase (EC 2.5.1.39). Genes: ubiA (Msip34_0057, C6X836)
  all-trans-octaprenyl diphosphate + 4-hydroxybenzoate = 4-hydroxy-3-(all-trans-octaprenyl)benzoate + diphosphate [RHEA:27782]
Member: 2-methoxy-6-polyprenyl-1,4-benzoquinol methylase (EC 2.1.1.201); demethylmenaquinone methyltransferase (EC 2.1.1.163). Genes: ubiE (Msip34_1998, C6X7R3)
  a 2-methoxy-6-(all-trans-polyprenyl)benzene-1,4-diol + S-adenosyl-L-methionine = a 5-methoxy-2-methyl-3-(all-trans-polyprenyl)benzene-1,4-diol + S-adenosyl-L-homocysteine + H(+) [RHEA:28286]
  a 2-demethylmenaquinol + S-adenosyl-L-methionine = a menaquinol + S-adenosyl-L-homocysteine + H(+) [RHEA:42640]
Member: 3-demethylubiquinol 3-O-methyltransferase (EC 2.1.1.64); 2-polyprenyl-6-hydroxyphenol methylase (EC 2.1.1.222). Genes: ubiG (Msip34_1679, C6XEE9)
  a 3-demethylubiquinol + S-adenosyl-L-methionine = a ubiquinol + S-adenosyl-L-homocysteine + H(+) [RHEA:44380]
  a 3-(all-trans-polyprenyl)benzene-1,2-diol + S-adenosyl-L-methionine = a 2-methoxy-6-(all-trans-polyprenyl)phenol + S-adenosyl-L-homocysteine + H(+) [RHEA:31411]
Member: 3-demethoxyubiquinol 3-hydroxylase (EC 1.14.99.60). Genes: coq7 (Msip34_0438, C6X966)
  a 5-methoxy-2-methyl-3-(all-trans-polyprenyl)benzene-1,4-diol + AH2 + O2 = a 3-demethylubiquinol + A + H2O [RHEA:50908]
Other members. Genes: ubiJ (Msip34_1999, C6X7R4), Msip34_2000 (C6X7R5), Msip34_0583 (C6X9L1), Msip34_0584 (C6X9L2), ubiK (Msip34_2587, C6XB54)
